AGORA2 Fusobacterium nucleatum subsp vincentii 4 1 13: Glutamate metabolism
Organism: Fusobacterium nucleatum subsp vincentii 4 1 13
7 reactions and 8 genes.

- D-Glutamate <=> L-glutamate in the cytosol. glutamate racemase (EC 5.1.1.3), encoded by 469606.8.2063.peg or 469606.8.658.peg. MetaNetX MNXR31606.
- 2-Oxoglutarate + L-alanine <=> L-glutamate + Pyruvate in the cytosol. L-Alanine Transaminase (EC 2.6.1.2), encoded by 469606.8.650.peg or 469606.8.651.peg. Rhea 19456; KEGG R00258; MetaNetX MNXR95698.
- ATP + L-glutamate + Ammonium => ADP + L-glutamine + H+ + phosphate in the cytosol. Glutamine Synthetase (EC 6.3.1.2), encoded by 469606.8.853_19.peg. Rhea 16172; KEGG R00253; MetaNetX MNXR100024.
- L-glutamine + H2O => L-glutamate + Ammonium in the cytosol. glutaminase (EC 1.4.1.13, 1.4.7.1, 3.5.1.2, 3.5.1.38, 4.3.3.6, 6.3.4.2, 6.3.5.2, 6.3.5.4, 6.3.5.5), encoded by 469606.8.1560.peg. Rhea 15892; KEGG R00256; MetaNetX MNXR100030.
- L-glutamate + H2O + NAD+ => 2-Oxoglutarate + H+ + NADH + Ammonium in the cytosol. glutamate dehydrogenase (NAD) (EC 1.4.1.4), encoded by 469606.8.94_6.peg. MetaNetX MNXR82979.
- 4-Aminobutanoate + 2-Oxoglutarate => L-glutamate + Succinic semialdehyde in the cytosol. 4-aminobutyrate transaminase (EC 2.6.1.19), no gene assigned.
- L-glutamate + H2O + NADP+ <=> 2-Oxoglutarate + H+ + NADPH + Ammonium in the cytosol. glutamate dehydrogenase (NADP) (EC 1.4.1.4), encoded by 469606.8.94_2.peg. MetaNetX MNXR82980.

Genes: 469606.8.650.peg, 469606.8.651.peg, 469606.8.853_19.peg, 469606.8.94_6.peg, 469606.8.94_2.peg, 469606.8.1560.peg, 469606.8.2063.peg, 469606.8.658.peg